FoF1-type ATP synthase in Ferribacterium limneticum 77

Genome GCF_020510565.1 (Betaproteobacteria); 9 of 12 orthologous groups present.

- AtpA, FoF1-type ATP synthase, alpha subunit (COG0056; EC 7.1.2.2): KI610_RS19510 (WP_226496595.1, 512 aa)
  ATP + H2O + 4 H(+)(in) = ADP + phosphate + 5 H(+)(out)
- AtpD, FoF1-type ATP synthase, beta subunit (COG0055; EC 7.1.2.2): KI610_RS19520 (WP_226496597.1, 466 aa)
  ATP + H2O + 4 H(+)(in) = ADP + phosphate + 5 H(+)(out)
- AtpG, FoF1-type ATP synthase, gamma subunit (COG0224; EC 7.1.2.2): KI610_RS19515 (WP_226496596.1, 286 aa)
  ATP + H2O + 4 H(+)(in) = ADP + phosphate + 5 H(+)(out)
- AtpH, FoF1-type ATP synthase, delta subunit (COG0712; EC 7.1.2.2): KI610_RS19505 (WP_226496594.1, 178 aa)
  ATP + H2O + 4 H(+)(in) = ADP + phosphate + 5 H(+)(out)
- AtpC, FoF1-type ATP synthase, epsilon subunit (COG0355; EC 7.1.2.2): KI610_RS19525 (WP_226496598.1, 141 aa)
  ATP + H2O + 4 H(+)(in) = ADP + phosphate + 5 H(+)(out)
- AtpB, FoF1-type ATP synthase, membrane subunit a (COG0356; EC 7.1.2.2): KI610_RS19490 (WP_226496592.1, 266 aa)
  ATP + H2O + 4 H(+)(in) = ADP + phosphate + 5 H(+)(out)
- AtpF, FoF1-type ATP synthase, membrane subunit b or b' (COG0711; EC 7.1.2.2): KI610_RS19500 (WP_226496593.1, 156 aa)
  ATP + H2O + 4 H(+)(in) = ADP + phosphate + 5 H(+)(out)
- AtpE, FoF1-type ATP synthase, membrane subunit c/Archaeal/vacuolar-type H+-ATPase, subunit K (COG0636; EC 7.1.2.2): KI610_RS19495 (WP_117610057.1, 86 aa)
  ATP + H2O + 4 H(+)(in) = ADP + phosphate + 5 H(+)(out)
- AtpI, FoF1-type ATP synthase accessory protein AtpI (COG3312; EC 7.1.2.2): KI610_RS19485 (WP_226496591.1, 118 aa)
  ATP + H2O + 4 H(+)(in) = ADP + phosphate + 5 H(+)(out)
Not found in this genome: AtpZ (COG5336), Atp1 (COG5756), AtpR (COG5757)
